Pathway: Caffeine metabolism - Hemiscyllium ocellatum (epaulette shark)
KEGG pathway hoc00232
Organism: Hemiscyllium ocellatum (epaulette shark) (Eukaryotes > Animals > other Vertebrates > Cartilaginous fishes)
Genes are placed on KEGG's reference pathway by orthology. The organism may not use every step.
Class: Metabolism > Biosynthesis of other secondary metabolites

Reactions
1-Methylxanthine => 1-Methyluric acid. 1-Methylxanthine + H2O + Oxygen <=> 1-Methyluric acid + Hydrogen peroxide (R07942, EC 1.17.3.2). Catalysed by xanthine dehydrogenase/oxidase: 132822947, 132822962, xdh (132835115).
1,3,7-Trimethyluric acid => 3,6,8-Trimethylallantoin. 1,3,7-Trimethyluric acid + Oxygen + 2 H2O <=> 3,6,8-Trimethylallantoin + CO2 + Hydrogen peroxide (R07981, EC 1.7.3.3). Catalysed by urate oxidase: uox (132818558).
1,7-Dimethylxanthine <=> 5-Acetylamino-6-formylamino-3-methyluracil (R07940, EC 2.3.1.5). Catalysed by arylamine N-acetyltransferase: 132826407.
1,7-Dimethylxanthine => 1,7-Dimethyluric acid. 1,7-Dimethylxanthine + Oxygen + H2O <=> 1,7-Dimethyluric acid + Hydrogen peroxide (R07977, EC 1.17.3.2). Catalysed by xanthine dehydrogenase/oxidase: 132822947, 132822962, xdh.
Theobromine => 3,7-Dimethyluric acid. Theobromine + H2O + Oxygen <=> 3,7-Dimethyluric acid + Hydrogen peroxide (R07978, EC 1.17.3.2). Catalysed by xanthine dehydrogenase/oxidase: 132822947, 132822962, xdh.
7-Methylxanthine => 7-Methyluric acid. 7-Methylxanthine + Oxygen + H2O <=> 7-Methyluric acid + Hydrogen peroxide (R07979, EC 1.17.3.2). Catalysed by xanthine dehydrogenase/oxidase: 132822947, 132822962, xdh.
